Exopolysaccharide biosynthesis - Lysobacter arenosi
KEGG pathway lare00543
Organism: Lysobacter arenosi (Prokaryotes > Bacteria > other Gammaproteobacteria > Lysobacter)
Genes are placed on KEGG's reference pathway by orthology. The organism may not use every step.
Only part of this genome's gene assignments is listed here.
Class: Metabolism > Glycan biosynthesis and metabolism

[Genes]
HIV01_004630: UDP-N-acetylglucosamine 2-epimerase [K02851; EC 2.7.8.33, 2.7.8.35]
pgaC (HIV01_011440): poly-beta-1,6-N-acetyl-D-glucosamine synthase [K11936; EC 2.4.1.-]
HIV01_005995: undecaprenyl-phosphate glucose phosphotransferase [K13656; EC 2.7.8.31]
